A KEGG organism pathway
Organism: Polistes canadensis (Eukaryotes > Animals > Insects > Hymenoptera)
Derived from the reference map by orthology, which does not show that the pathway is active here.

## Reactions
UDP-alpha-D-galactose + Procollagen 5-hydroxy-L-lysine <=> UDP + 5-(D-Galactosyloxy)-L-lysine-procollagen (R03380, EC 2.4.1.50). Catalysed by collagen beta-1,O-galactosyltransferase: 106789098.
UDP-N-acetyl-D-galactosamine + [Protein]-L-serine <=> UDP + Tn antigen (R05907, EC 2.4.1.41). Catalysed by polypeptide N-acetylgalactosaminyltransferase: 106784478.
UDP-D-galactose + Tn antigen <=> UDP + Thomsen-Friedenreich antigen (R05908, EC 2.4.1.122). Catalysed by glycoprotein-N-acetylgalactosamine 3-beta-galactosyltransferase: C1GalTA (106783926).
UDP-D-xylose + G13051 <=> UDP + G03532 (R09290, EC 2.4.2.42). Catalysed by UDP-D-xylose:beta-D-glucoside alpha-1,3-D-xylosyltransferase: shams (106788258).
UDP-N-acetyl-D-glucosamine + G13052 <=> UDP + G13053 (R09296, EC 2.4.1.222). Catalysed by fringe: fng (106790982).
UDP-N-acetyl-D-glucosamine + [Protein]-L-serine <=> UDP + G12573 (R09304, EC 2.4.1.255). Catalysed by protein O-GlcNAc transferase: sxc (106792175); EGF domain-specific O-GlcNAc transferase: Eogt (106787689).
UDP-D-glucose + [Protein]-L-serine <=> UDP + G13051 (R09315, EC 2.4.1.376). Catalysed by EGF-domain serine glucosyl/xylosyltransferase: 106788604.
UDP-D-glucose + G13052 <=> UDP + G10981 (R09316, EC 2.4.1.-). Catalysed by UDP-glucose:O-linked fucose beta-1,3-glucosyltransferase: 106784908.
UDP-D-glucuronate + Thomsen-Friedenreich antigen <=> UDP + Glucuronylated core 1 glycans (linear) (R12482, EC 2.4.1.135). Catalysed by beta-1,3-glucuronyltransferase P: GlcAT-P (106786304).
UDP-D-xylose + G03532 <=> UDP + G10913 (R12637, EC 2.4.2.62). Catalysed by xylosyl alpha-1,3-xylosyltransferase: Xxylt (106789677).

## Other genes on the map
FucTB (106786091): peptide-O-fucosyltransferase [K09669; EC 2.4.1.221]

Name of this pathway: Other types of O-glycan biosynthesis - Polistes canadensis
KEGG pathway pcf00514
Class: Metabolism > Glycan biosynthesis and metabolism

O-linked glycosylation is the attachment of monosaccharides to the hydroxyl groups of amino acids, mostly serine and threonine, and is found in eukaryotes, archaea and bacteria. O-glycans exhibit diverse types of modifications where the innermost monosaccharide is N-acetylgalactosamine (map00512), mannose in mammals (map00515), and others (this map) including N-acetylglucosamine, fucose, glucose, galactose, mannose in yeast and arabinose in plants.
